Base excision repair - Actinoplanes friuliensis
KEGG pathway afs03410
Organism: Actinoplanes friuliensis (Prokaryotes > Bacteria > Actinomycetota > Actinoplanes)
Projected from a reference pathway through KEGG orthologs, so not all of it need apply to this organism.
Class: Genetic Information Processing > Replication and repair

[Genes]
* AFR_41600: endonuclease III [K10773; EC 3.2.2.-, 4.2.99.18]
* AFR_04850: uracil-DNA glycosylase [K03648; EC 3.2.2.27]
* AFR_41345: putative adenine glycosylase [K03575; EC 3.2.2.31]
* AFR_30055: putative 3-methyladenine DNA glycosylase [K03652; EC 3.2.2.21]
* AFR_36515: formamidopyrimidine/5-formyluracil/5-hydroxymethyluracil DNA glycosylase [K10563; EC 3.2.2.23, 4.2.99.18]
* AFR_13785: DNA-(apurinic or apyrimidinic site) lyase [K10563; EC 3.2.2.23, 4.2.99.18]
* AFR_42420: DNA-formamidopyrimidine glycosylase [K10563; EC 3.2.2.23, 4.2.99.18]
* AFR_37855: endonuclease VIII [K05522; EC 3.2.2.-, 4.2.99.18]
* AFR_35780: putative formamidopyrimidine-DNA glycosylase [K05522; EC 3.2.2.-, 4.2.99.18]
* AFR_29780: HhH-GPD family protein [K01247; EC 3.2.2.21]
* AFR_38645: HhH-GPD family protein [K01247; EC 3.2.2.21]
* AFR_39150: putative ADA-like regulatory protein [K13529; EC 3.2.2.21]
* AFR_40105: putative DNA-3-methyladenine glycosylase I [K01246; EC 3.2.2.20]
* AFR_10840: putative uracil-DNA glycosylase [K03649; EC 3.2.2.28]
* AFR_05365: uracil-DNA glycosylase superfamily protein [K21929; EC 3.2.2.27]
* AFR_35670: bacteriophage-type DNA polymerase [K21929; EC 3.2.2.27]
* AFR_26975: exodeoxyribonuclease III [K01142; EC 3.1.11.2]
* AFR_32650: endonuclease/exonuclease/phosphatase [K01142; EC 3.1.11.2]
* AFR_09685: apurinic endonuclease Apn1 [K01151; EC 3.1.21.2]
* AFR_42840: endonuclease IV [K01151; EC 3.1.21.2]
* AFR_10430: putative DNA polymerase I [K02335; EC 2.7.7.7]
* AFR_36995: DNA ligase [K01972; EC 6.5.1.2]
* AFR_18045: DNA ligase [K01972; EC 6.5.1.2]
